Organism: Asparagus officinalis
Source: MapMan bin assignment (PLAZA 5.0)

Genes assigned to this bin (1):
- evm.TU.AsparagusV1_01.2291.V1.1

MapMan bin: RNA biosynthesis > RNA polymerase II-dependent transcription > transcription elongation > regulatory protein (MINIYO)
Identifier: 15.3.5.5
Parent bin: RNA biosynthesis > RNA polymerase II-dependent transcription > transcription elongation
